Styrene degradation in Nectria haematococca (strain 77-13-4 / ATCC MYA-4622 / FGSC 9596 / MPVI)
Subsystem of Path2Models BMID000000141329, a genome-scale metabolic model of Nectria haematococca (strain 77-13-4 / ATCC MYA-4622 / FGSC 9596 / MPVI). It holds 5 reactions and 15 genes.
The model assigns no subsystems; reactions are grouped by the KEGG pathway of their KEGG reaction, so a group may be only a fragment of its pathway. Arrows are two-way because the pipeline did not curate directions.

- 4-maleylacetoacetate <-> 4-fumarylacetoacetate(2-) in the intracellular. 4-Maleylacetoacetate cis-trans-isomerase (EC 5.2.1.2), encoded by NECHADRAFT_67879.
- H2O + 4-fumarylacetoacetate(2-) <-> H(+) + acetoacetate + fumarate(2-) in the intracellular. 4-fumarylacetoacetate fumarylhydrolase (EC 3.7.1.2), encoded by NECHADRAFT_46918 or NECHADRAFT_64674 or NECHADRAFT_67874.
- H(+) + 4-maleylacetoacetate <-> homogentisate + dioxygen in the intracellular. Homogentisate:oxygen 1,2-oxidoreductase (decyclizing) (EC 1.13.11.5), encoded by NECHADRAFT_40957 or NECHADRAFT_67097 or NECHADRAFT_94705 or NECHADRAFT_97663.
- H2O + (2-hydroxyphenyl)acetate + NAD(+) <-> H(+) + NADH(2-) + dioxygen + phenylacetate in the intracellular. R05487 (EC 1.14.13.-), encoded by NECHADRAFT_102133 or NECHADRAFT_88899.
- H(+) + H2O + 2-phenylacetamide <-> H(+) + NH4(+) + phenylacetate in the intracellular. 2-phenylacetamide amidohydrolase (EC 3.5.1.4), encoded by NECHADRAFT_30636 or NECHADRAFT_49457 or NECHADRAFT_50163 or NECHADRAFT_70883 or NECHADRAFT_75861.